Streptomycin biosynthesis - Candidatus Filomicrobium marinum Y
KEGG pathway fiy00521
Organism: Candidatus Filomicrobium marinum Y (Prokaryotes > Bacteria > Alphaproteobacteria > Filomicrobium)
Derived from the reference map by orthology, which does not show that the pathway is active here.
Class: Metabolism > Biosynthesis of other secondary metabolites

Streptomycin is an aminocyclitol-aminoglycoside antibiotic produced by Streptomyces griseus. Streptomycin consists of aminocyclitol (streptidine), 6-deoxyhexose (streptose), and N-methyl-L-glucosamine moieties, which are formed by independent biosynthetic pathways. All of the moieties are derived from D-glucose. The streptidine moiety is synthesized via myo-inositol, which is then oxidized at C-1 and transaminated to give scyllo-inosamine. After phosphorylation, the compound is transamidinated by arginine. The same procedure is repeated at the C-3 position. The streptose moiety is made from D-glucose via a dTDP-glucose pathway. The exact biosynthetic route for the N-methyl-L-glucosamine moiety is unknown, though the biosynthetic gene cluster have been proposed.

[Reactions]
* D-Glucose 1-phosphate <=> D-Glucose 6-phosphate (R08639, EC 5.4.2.2). Catalysed by phosphomannomutase / phosphoglucomutase: BN1229_v1_3339.
* 1D-myo-Inositol 3-phosphate => myo-Inositol. 1D-myo-Inositol 3-phosphate + H2O <=> myo-Inositol + Orthophosphate (R01187, EC 3.1.3.25). Catalysed by myo-inositol-1(or 4)-monophosphatase: suhB (BN1229_v1_0215).
* D-Glucose => D-Glucose 6-phosphate. ATP + D-Glucose <=> ADP + D-Glucose 6-phosphate (R00299, EC 2.7.1.2). Catalysed by glucokinase: BN1229_v1_0391.

[Compounds on the reference map, across all species]
D-Glucose; D-Glucose 6-phosphate; D-Glucose 1-phosphate; myo-Inositol; Streptomycin; dTDP-4-dehydro-beta-L-rhamnose; 2,4,6/3,5-Pentahydroxycyclohexanone; dTDP-glucose; Streptidine 6-phosphate; Streptomycin 6-phosphate; 1-Amino-1-deoxy-scyllo-inositol; Dihydrostreptomycin 6-phosphate; 1-Amino-1-deoxy-scyllo-inositol 4-phosphate; 1-Guanidino-1-deoxy-scyllo-inositol 4-phosphate; 1D-1-Guanidino-3-amino-1,3-dideoxy-scyllo-inositol; dTDP-L-rhamnose; dTDP-L-dihydrostreptose; 1D-myo-Inositol 3-phosphate; 1-Guanidino-1-deoxy-scyllo-inositol; 1D-1-Guanidino-1-deoxy-3-dehydro-scyllo-inositol; O-(1->4)-alpha-L-Dihydrostreptosyl-streptidine 6-phosphate; NDP-N-methyl-L-glucosamine; N1-Amidinostreptamine 6-phosphate; dTDP-4-oxo-6-deoxy-D-glucose
